A KEGG organism pathway
Organism: Mugil cephalus (flathead mullet) (Eukaryotes > Animals > Fishes > other Teleostei)
Derived from the reference map by orthology, which does not show that the pathway is active here.

Interactions and regulation (reference wiring, genes placed by orthology)
* egfra activates 124998162 [GRB2].
* sos2/125003676 [SOS] binds 124998162 [GRB2].
* kras/zgc:55558 binds 124998162 [GRB2].
* kras/zgc:55558 activates braf.
* braf phosphorylates map2k1.
* map2k1 phosphorylates mapk3/mapk1.
* mapk3/mapk1 phosphorylates ets1.
* mapk3/mapk1 inhibits etv6/etv7.

Genes
* spire2 (125015063): spire [K02098]
* 125016660: spire [K02098]
* spire1a (125020176): spire [K02098]
* piwil2 (125011698): piwi-like protein 2 [K02156]
* piwil1 (125012097): piwi-like protein 1 [K02156]
* fmn2a (125018717): formin 2 [K02184]
* notch1a (124996586): Notch 1 [K02599]
* 125011769: Notch 1 [K02599]
* cpeb1b (125005801): cytoplasmic polyadenylation element-binding protein [K02602]
* 125008062: cytoplasmic polyadenylation element-binding protein [K02602]
* cpeb2 (125009288): cytoplasmic polyadenylation element-binding protein [K02602]
* cpeb3 (125019288): cytoplasmic polyadenylation element-binding protein [K02602]
* cpeb4b (125020982): cytoplasmic polyadenylation element-binding protein [K02602]
* ets1 (125013352): protein C-ets-1 isoform X1 [K02678]
* 125003676: son of sevenless [K03099]
* sos2 (125023452): son of sevenless homolog 2 [K03099]
* etv6 (125000253): transcription factor ETV6 isoform X1 [K03211]
* etv7 (125011778): transcription factor ETV7 isoform X1 [K03211]
* egfra (125010468): epidermal growth factor receptor [K04361; EC 2.7.10.1]
* 124998162: growth factor receptor-bound protein 2 [K04364]
* braf (125000036): serine/threonine-protein kinase B-raf isoform X1 [K04365; EC 2.7.11.1]
* map2k1 (125015166): dual specificity mitogen-activated protein kinase kinase 1 [K04368; EC 2.7.12.2]
* mapk3 (124997478): mitogen-activated protein kinase 3 [K04371; EC 2.7.11.24]
* mapk1 (125012106): mitogen-activated protein kinase 1 [K04371; EC 2.7.11.24]
* zgc:55558 (124997541): GTPase KRas [K07827]
* kras (125014660): GTPase KRas [K07827]
* notch2 (125009050): Notch 2 [K20994]
* notch3 (124998240): Notch 3 [K20995]

Name of this pathway: Dorso-ventral axis formation - Mugil cephalus (flathead mullet)
KEGG pathway mcep04320
Class: Organismal Systems > Development and regeneration
